Glycolysis / Gluconeogenesis in Algoriphagus zhangzhouensis DSM 25035
Subsystem of EMBL GEMs Algoriphagus zhangzhouensis DSM 25035, a genome-scale metabolic model of Algoriphagus zhangzhouensis DSM 25035. It holds 19 reactions and 27 genes.
The model file names no subsystems; reactions are grouped by the subsystem or pathway that their identifiers have in BiGG, VMH, KEGG or MetaCyc, so a group may be only a fragment of its pathway.

- Ethanol + Nicotinamide adenine dinucleotide phosphate ⇌ Acetaldehyde + H+ + Nicotinamide adenine dinucleotide phosphate - reduced in the cytosol. Alcohol dehydrogenase (ethanol, NADP) (EC 1.1.1.1, 1.1.1.184, 1.1.1.2), encoded by WP_073570406.1.
- D-Glycerate 2-phosphate ⇌ H2O + Phosphoenolpyruvate in the cytosol. Enolase (EC 4.2.1.11), encoded by WP_073572795.1.
- ADP + H+ + Phosphoenolpyruvate → ATP + Pyruvate in the cytosol. Pyruvate kinase (EC 2.7.1.40), encoded by WP_073569793.1 or WP_073569795.1 or WP_073570646.1.
- Nicotinamide adenine dinucleotide + Dihydrolipolprotein → H+ + Nicotinamide adenine dinucleotide - reduced + Lipoylprotein in the cytosol. Glycine-cleavage complex (EC 1.8.1.4), encoded by WP_073571000.1.
- ATP + D-Glucose → ADP + D-Glucose 6-phosphate + H+ in the cytosol. Hexokinase (D-glucose:ATP) (EC 2.7.1.2), encoded by WP_073570359.1 or WP_073570603.1.
- D-Glucose 6-phosphate ⇌ D-Fructose 6-phosphate in the cytosol. Glucose-6-phosphate isomerase (EC 5.3.1.9), encoded by WP_073572224.1.
- D-Fructose 6-phosphate ⇌ Dihydroxyacetone + Glyceraldehyde 3-phosphate in the cytosol. Fructose 6-phosphate aldolase (EC 4.1.2), no gene assigned.
- D-Fructose 1,6-bisphosphate ⇌ Dihydroxyacetone phosphate + Glyceraldehyde 3-phosphate in the cytosol. Fructose-bisphosphate aldolase (EC 4.1.2.13), encoded by WP_073569739.1.
- Dihydroxyacetone phosphate ⇌ Glyceraldehyde 3-phosphate in the cytosol. Triose-phosphate isomerase (EC 5.3.1.1), encoded by WP_073571389.1 or WP_073573249.1.
- Glyceraldehyde 3-phosphate + Nicotinamide adenine dinucleotide + Phosphate ⇌ 3-Phospho-D-glyceroyl phosphate + H+ + Nicotinamide adenine dinucleotide - reduced in the cytosol. Glyceraldehyde-3-phosphate dehydrogenase (EC 1.2.1.59), encoded by WP_073570251.1 or WP_073570914.1.
- 3-Phospho-D-glyceroyl phosphate + H+ + Nicotinamide adenine dinucleotide phosphate - reduced → Glyceraldehyde 3-phosphate + Nicotinamide adenine dinucleotide phosphate + Phosphate in the cytosol. Glyceraldehyde-3-phosphate dehydrogenase (NAD(P)+) (phosphorylating) (EC 1.2.1.59), encoded by WP_073570251.1.
- 3-Phospho-D-glycerate + ATP ⇌ 3-Phospho-D-glyceroyl phosphate + ADP in the cytosol. Phosphoglycerate kinase (EC 2.7.2.3), encoded by WP_073573249.1.
- ATP + D-Fructose 6-phosphate → ADP + D-Fructose 1,6-bisphosphate + H+ in the cytosol. Phosphofructokinase (EC 2.7.1.11), encoded by WP_073569805.1 or WP_073569980.1.
- D-Fructose 1,6-bisphosphate + H2O → D-Fructose 6-phosphate + Phosphate in the cytosol. Fructose-bisphosphatase (EC 3.1.3.11), encoded by WP_073570958.1 or WP_073571586.1.
- GTP + Oxaloacetate → CO2 + GDP + Phosphoenolpyruvate in the cytosol. PEPCK re (EC 4.1.1.32), encoded by WP_073570353.1.
- D-Glycerate 2-phosphate ⇌ 3-Phospho-D-glycerate in the cytosol. Phosphoglycerate mutase (EC 5.4.2.12), encoded by WP_073570677.1 or WP_073570681.1 or WP_073571550.1 or WP_073573514.1.
- Glycogen + Phosphate → D-Glucose 1-phosphate in the cytosol. Glycogen phosphorylase, encoded by WP_073571178.1 or WP_073571694.1.
- ATP + D-Glucose 1-phosphate + H+ → ADPglucose + Diphosphate in the cytosol. Glucose-1-phosphate adenylyltransferase (EC 2.7.7.27), no gene assigned.
- ADPglucose → ADP + Glycogen + H+ in the cytosol. Glycogen synthase (ADPGlc) (EC 2.4.1.21), encoded by WP_073571365.1 or WP_073572735.1.